Organism: Alkalicella caledoniensis. Proteins placed by automatic annotation (unreviewed entries).

Sub-pathway: N-formimidoyl-L-glutamate from L-histidine
Step 1 of 3: histidine ammonia-lyase (EC 4.3.1.3). Genes: hutH (HYG86_08735, A0A7G9W844)
  L-histidine = trans-urocanate + NH4(+) [RHEA:21232]
Step 2 of 3: urocanate hydratase (EC 4.2.1.49). Genes: HYG86_08730 (A0A7G9W843)
  4-imidazolone-5-propanoate = trans-urocanate + H2O [RHEA:13101]
Step 3 of 3: imidazolonepropionase (EC 3.5.2.7). Genes: hutI (HYG86_08720, A0A7G9W841)
  4-imidazolone-5-propanoate + H2O = N-formimidoyl-L-glutamate [RHEA:23660]

Not placed at a step:
Other members. Genes: ftcD (HYG86_08725, A0A7G9W842)

Pathway: L-histidine degradation into L-glutamate (amino-acid degradation) in Alkalicella caledoniensis.
